Carbohydrate-active enzymes of one genome, by CAZy family (locus or protein name [GenBank protein]).
Glycoside Hydrolases (GH) in 33 proteins; GlycosylTransferases (GT) in 43 proteins; Polysaccharide Lyases (PL) in 2 proteins; Carbohydrate Esterases (CE) in 2 proteins; Auxiliary Activitys (AA) in 1 proteins; Carbohydrate-Binding Modules (CBM) in 7 proteins

GH3 (2): YSA_02842 [AFK68314.1]; YSA_01486 [AFK67583.1]
GH5 (1): YSA_02420 (fragment) [AFK68077.1]
GH8 (1): YSA_00304 [AFK66938.1]
GH13 (5): YSA_08690 [AFK71471.1]; YSA_10059 [AFK72231.1]; YSA_08677 [AFK71463.1]; YSA_08674 [AFK71462.1]; YSA_08695 (fragment) [AFK71473.1]
GH15 (1): YSA_08705 [AFK71480.1]
GH17 (1): YSA_02300 [AFK68012.1]
GH17+GT2 (1): YSA_02602 [AFK68182.1]
GH19 (2): YSA_07636 [AFK70899.1]; YSA_10394 [AFK72405.1]
GH23 (4): YSA_11234 [AFK72864.1]; YSA_01515 [AFK67598.1]; YSA_07158 [AFK70637.1]; YSA_01200 [AFK67431.1]
GH23+CBM50+CBM50 (1): YSA_08559 [AFK71393.1]
GH28 (1): YSA_08947 [AFK71604.1]
GH50 (1): YSA_07314 [AFK70726.1]
GH73 (1): YSA_08040 [AFK71117.1]
GH77 (1): YSA_08693 [AFK71472.1]
GH102 (1): YSA_04040 [AFK68953.1]
GH103 (2): YSA_03706 [AFK68771.1]; YSA_03721 [AFK68778.1]
GH104 (1): YSA_09150 [AFK71721.1]
GH148 (1): YSA_10584 [AFK72504.1]
GH186 (1): YSA_04151 [AFK69017.1]
GHnc (2): YSA_00768 (fragment) [AFK67195.1]; YSA_p00044 [AFK72968.1]
GT2 (12): YSA_10604 [AFK72514.1]; YSA_08057 [AFK71125.1]; YSA_04148 [AFK69016.1]; YSA_10593 [AFK72509.1]; YSA_03094 [AFK68446.1]; YSA_10597 [AFK72511.1]; YSA_08051 [AFK71121.1]; YSA_10737 [AFK72590.1]; YSA_00308 [AFK66940.1]; YSA_02179 [AFK67949.1]; YSA_02183 [AFK67950.1]; YSA_04761 [AFK69347.1]
GT2+GT2+GTnc (1): YSA_08049 [AFK71120.1]
GT4 (9): YSA_02924 [AFK68354.1]; YSA_05704 [AFK69859.1]; YSA_02161 [AFK67937.1]; YSA_06617 [AFK70340.1]; YSA_03970 [AFK68916.1]; YSA_01530 [AFK67606.1]; YSA_03980 [AFK68921.1]; YSA_02162 [AFK67938.1]; YSA_10602 [AFK72513.1]
GT4+GT4 (1): YSA_02188 [AFK67952.1]
GT4+GT4+GT4 (1): YSA_02208 [AFK67962.1]
GT5 (1): YSA_08696 [AFK71475.1]
GT9 (2): YSA_05700 [AFK69857.1]; YSA_05701 [AFK69858.1]
GT19 (1): YSA_02559 [AFK68157.1]
GT26 (1): YSA_10606 [AFK72515.1]
GT28 (1): YSA_02990 [AFK68389.1]
GT30 (1): YSA_03954 [AFK68905.1]
GT35 (1): YSA_04184 [AFK69034.1]
GT51 (4): YSA_03321 [AFK68568.1]; YSA_04304 [AFK69095.1]; YSA_04348 [AFK69119.1]; YSA_06170 [AFK70104.1]
GT73 (1): YSA_10297 (fragment) [AFK72348.1]
GT104 (1): YSA_02040 [AFK67873.1]
GT119 (2): YSA_02991 [AFK68390.1]; YSA_03722 [AFK68779.1]
GT121 (1): YSA_03967 [AFK68913.1]
PL5 (1): YSA_03107 [AFK68452.1]
PL7 (1): YSA_09341 [AFK71821.1]
CE4 (1): YSA_08263 [AFK71238.1]
CE11 (1): YSA_02976 [AFK68382.1]
AA10+CBM73 (1): YSA_04277 [AFK69082.1]
CBM48+GH13 (2): YSA_08687 [AFK71469.1]; YSA_08679 [AFK71464.1]
CBM50 (3): YSA_02528 [AFK68139.1]; YSA_03904 [AFK68878.1]; YSA_05500 [AFK69744.1]

This is Pseudomonas putida ND6.